# Exopolysaccharide biosynthesis - Candidatus Endoriftia persephonae
KEGG pathway eps00543
Organism: Candidatus Endoriftia persephonae (Prokaryotes > Bacteria > other Gammaproteobacteria > Endoriftia)
Projected from a reference pathway through KEGG orthologs, so not all of it need apply to this organism.
Only part of this genome's gene assignments is listed here.
Class: Metabolism > Glycan biosynthesis and metabolism

Extracellular polysaccharides or exopolysaccharides (EPS) are diverse macromolecules synthesized by microorganisms and secreted into the surrounding environment. Major parts of biofilms for bacterial communities are formed by exopolysaccharides, such as colonic acid, alginate, Psl polysaccharide, poly-N-acetyl-glucosamine and vibrio polysaccharide. Other examples of EPSs include amylovoran and stewartan in plant-pathogenic bacteria, as well as industrially used xanthan.

Genes:
- cysE (L0Y14_04420): serine O-acetyltransferase [K00640; EC 2.3.1.30]
- L0Y14_05520: MBOAT family protein [K19294]
